Chromatin organisation > post-translational histone modification > histone deacetylation > HD1 histone deacetylase family > class-I histone deacetylase activities > SNL-HDA19 histone deacetylase complex > key scaffold component SNL
Anthoceros agrestis, MapMan bin assignment (PLAZA 5.0)

Identifier: 12.3.2.1.1.2.2
Parent bin: Chromatin organisation > post-translational histone modification > histone deacetylation > HD1 histone deacetylase family > class-I histone deacetylase activities > SNL-HDA19 histone deacetylase complex

Genes assigned to this bin (1):
- AagrBONN_evm.TU.Sc2ySwM_362.209
